Regulon: ctg09962.g26580 targets
Species: Utricularia gibba
Database: PlantRegMap
Method: promoter motif matches that lie in conserved elements or pass the FunTFBS conservation filter

Targets with a functional binding site (FunTFBS) (233):
Scf00001.g128, Scf00001.g147, Scf00001.g285, Scf00001.g286, Scf00001.g61, Scf00001.g99, Scf00002.g476, Scf00002.g477, Scf00004.g899, Scf00005.g1052, Scf00005.g1053, Scf00005.g980, Scf00008.g1434, Scf00008.g1435, Scf00008.g1456, Scf00009.g1585, Scf00011.g1742, Scf00012.g1831, Scf00013.g1952, Scf00013.g2043, Scf00014.g2077, Scf00017.g2429, Scf00017.g2462, Scf00017.g2491, Scf00017.g2503,
Scf00018.g2547, Scf00018.g2548, Scf00019.g2718, Scf00020.g2753, Scf00022.g2991, Scf00022.g3011, Scf00022.g3036, Scf00023.g3080, Scf00023.g3141, Scf00025.g3253, Scf00025.g3276, Scf00025.g3328, Scf00025.g3336, Scf00030.g3756, Scf00030.g3798, Scf00031.g3841, Scf00031.g3939, Scf00033.g4033, Scf00034.g4109, Scf00034.g4190, Scf00034.g4191, Scf00035.g4195, Scf00039.g4569, Scf00040.g4642, Scf00040.g4652,
Scf00040.g4657, Scf00042.g4798, Scf00044.g5012, Scf00045.g5064, Scf00045.g5089, Scf00046.g5133, Scf00047.g5211, Scf00049.g5396, Scf00050.g5474, Scf00052.g5587, Scf00056.g5937, Scf00057.g5974, Scf00057.g5975, Scf00060.g6187, Scf00063.g6420, Scf00063.g6421, Scf00066.g6533, Scf00068.g6658, Scf00074.g6987, Scf00077.g7184, Scf00077.g7185, Scf00077.g7186, Scf00077.g7192, Scf00079.g7267, Scf00082.g7511,
Scf00087.g7776, Scf00088.g7787, Scf00088.g7814, Scf00088.g7815, Scf00094.g8169, Scf00095.g8212, Scf00096.g8245, Scf00097.g8294, Scf00100.g8454, Scf00104.g8675, Scf00104.g8681, Scf00107.g8795, Scf00108.g8869, Scf00111.g8984, Scf00115.g9183, Scf00116.g9267, Scf00116.g9271, Scf00121.g9493, Scf00121.g9494, Scf00122.g9543, Scf00123.g9570, Scf00123.g9571, Scf00124.g9662, Scf00138.g10177, Scf00146.g10489,
Scf00147.g10514, Scf00147.g10526, Scf00150.g10642, Scf00150.g10658, Scf00151.g10710, Scf00153.g10734, Scf00153.g10740, Scf00155.g10838, Scf00157.g10904, Scf00159.g10973, Scf00160.g11028, Scf00161.g11102, Scf00163.g11156, Scf00169.g11362, Scf00169.g11363, Scf00169.g11386, Scf00170.g11427, Scf00170.g11428, Scf00173.g11494, Scf00173.g11506, Scf00173.g11507, Scf00188.g11930, Scf00190.g12004, Scf00190.g12005, Scf00192.g12065,
Scf00197.g12233, Scf00198.g12266, Scf00200.g12356, Scf00205.g12512, Scf00208.g12602, Scf00211.g12679, Scf00216.g12871, Scf00220.g12988, Scf00229.g13253, Scf00236.g13451, Scf00237.g13487, Scf00242.g13595, Scf00242.g13596, Scf00244.g13640, Scf00247.g13711, Scf00248.g13741, Scf00251.g13800, Scf00253.g13869, Scf00260.g14024, Scf00260.g14034, Scf00267.g14192, Scf00269.g14260, Scf00276.g14423, Scf00276.g14424, Scf00277.g14456,
Scf00277.g14468, Scf00279.g14504, Scf00284.g14639, Scf00293.g14829, Scf00293.g14830, Scf00295.g14873, Scf00296.g14904, Scf00313.g15260, Scf00329.g15597, Scf00336.g15733, Scf00336.g15734, Scf00340.g15836, Scf00350.g16038, Scf00353.g16103, Scf00361.g16270, Scf00365.g16345, Scf00378.g16599, Scf00378.g16600, Scf00389.g16797, Scf00392.g16846, Scf00397.g16957, Scf00397.g16958, Scf00400.g16997, Scf00406.g17116, Scf00406.g17119,
Scf00416.g17293, Scf00419.g17348, Scf00434.g17624, Scf00434.g17625, Scf00434.g17626, Scf00435.g17628, Scf00435.g17629, Scf00445.g17808, Scf00449.g17873, Scf00456.g17998, Scf00464.g18103, Scf00468.g18180, Scf00472.g18234, Scf00479.g18319, Scf00485.g18446, Scf00487.g18473, Scf00489.g18529, Scf00500.g18677, Scf00517.g18928, Scf00520.g18970, Scf00523.g18999, Scf00533.g19114, Scf00545.g19286, Scf00564.g19508, Scf00588.g19819,
Scf00589.g19832, Scf00606.g20019, Scf00611.g20076, Scf00641.g20361, Scf00649.g20457, Scf00668.g20650, Scf00710.g21036, Scf00723.g21158, Scf00731.g21235, Scf00735.g21282, Scf00749.g21399, Scf00766.g21559, Scf00787.g21758, Scf00814.g21978, Scf00891.g22530, Scf00897.g22574, Scf00897.g22582, Scf00901.g22602, Scf00910.g22656, Scf00948.g22890, Scf00963.g22997, Scf00974.g23054, Scf00990.g23155, Scf01002.g23198, Scf01082.g23623,
Scf01085.g23651, Scf01086.g23652, Scf01134.g23868, Scf01157.g23986, Scf01157.g23987, Scf01198.g24132, Scf01296.g24431, Scf01306.g24463

Targets with a motif in a conserved element (897):
Scf00001.g105, Scf00001.g125, Scf00001.g133, Scf00001.g226, Scf00001.g240, Scf00001.g254, Scf00001.g255, Scf00001.g300, Scf00001.g339, Scf00001.g34, Scf00001.g347, Scf00001.g373, Scf00001.g380, Scf00001.g62, Scf00001.g72, Scf00001.g95, Scf00002.g417, Scf00002.g445, Scf00002.g457, Scf00002.g465, Scf00002.g467, Scf00002.g545, Scf00002.g556, Scf00002.g575, Scf00003.g608,
Scf00003.g612, Scf00003.g627, Scf00003.g634, Scf00003.g635, Scf00003.g648, Scf00003.g667, Scf00003.g679, Scf00003.g718, Scf00003.g740, Scf00004.g800, Scf00004.g831, Scf00004.g845, Scf00004.g849, Scf00004.g858, Scf00004.g859, Scf00004.g860, Scf00004.g868, Scf00005.g1004, Scf00005.g1006, Scf00005.g1009, Scf00005.g935, Scf00005.g997, Scf00005.g998, Scf00006.g1106, Scf00006.g1151,
Scf00006.g1153, Scf00006.g1160, Scf00006.g1171, Scf00006.g1200, Scf00007.g1213, Scf00007.g1214, Scf00007.g1219, Scf00007.g1230, Scf00007.g1260, Scf00007.g1289, Scf00007.g1290, Scf00008.g1343, Scf00008.g1381, Scf00008.g1404, Scf00008.g1405, Scf00008.g1426, Scf00008.g1438, Scf00009.g1506, Scf00010.g1595, Scf00010.g1661, Scf00010.g1680, Scf00010.g1681, Scf00011.g1710, Scf00011.g1751, Scf00011.g1802,
Scf00012.g1822, Scf00012.g1841, Scf00012.g1849, Scf00012.g1862, Scf00012.g1869, Scf00012.g1873, Scf00012.g1912, Scf00013.g1970, Scf00013.g1998, Scf00013.g2030, Scf00013.g2031, Scf00014.g2097, Scf00014.g2108, Scf00014.g2140, Scf00014.g2141, Scf00014.g2147, Scf00015.g2155, Scf00015.g2158, Scf00015.g2190, Scf00015.g2220, Scf00016.g2303, Scf00017.g2419, Scf00017.g2420, Scf00017.g2437, Scf00017.g2450,
Scf00017.g2468, Scf00017.g2481, Scf00017.g2483, Scf00017.g2497, Scf00018.g2576, Scf00018.g2582, Scf00018.g2589, Scf00018.g2591, Scf00018.g2592, Scf00019.g2642, Scf00019.g2647, Scf00019.g2652, Scf00019.g2673, Scf00019.g2683, Scf00019.g2688, Scf00019.g2709, Scf00020.g2768, Scf00020.g2772, Scf00020.g2774, Scf00020.g2776, Scf00020.g2847, Scf00020.g2850, Scf00021.g2925, Scf00021.g2926, Scf00021.g2937,
Scf00021.g2954, Scf00021.g2960, Scf00021.g2962, Scf00021.g2973, Scf00023.g3092, Scf00023.g3132, Scf00023.g3158, Scf00023.g3164, Scf00024.g3186, Scf00024.g3208, Scf00024.g3209, Scf00024.g3237, Scf00025.g3255, Scf00025.g3271, Scf00025.g3277, Scf00025.g3278, Scf00025.g3314, Scf00026.g3340, Scf00026.g3356, Scf00026.g3401, Scf00027.g3451, Scf00027.g3500, Scf00027.g3512, Scf00027.g3513, Scf00027.g3518,
Scf00028.g3524, Scf00028.g3530, Scf00028.g3541, Scf00028.g3542, Scf00028.g3547, Scf00028.g3549, Scf00028.g3561, Scf00028.g3572, Scf00028.g3573, Scf00029.g3646, Scf00030.g3782, Scf00030.g3816, Scf00031.g3836, Scf00031.g3874, Scf00031.g3896, Scf00031.g3930, Scf00032.g3943, Scf00032.g3973, Scf00032.g4014, Scf00033.g4044, Scf00033.g4045, Scf00033.g4058, Scf00033.g4079, Scf00033.g4081, Scf00033.g4096,
Scf00034.g4110, Scf00034.g4130, Scf00035.g4243, Scf00035.g4268, Scf00035.g4269, Scf00035.g4276, Scf00035.g4277, Scf00036.g4322, Scf00036.g4346, Scf00036.g4365, Scf00036.g4369, Scf00036.g4371, Scf00037.g4379, Scf00037.g4412, Scf00038.g4463, Scf00040.g4625, Scf00041.g4708, Scf00042.g4796, Scf00042.g4801, Scf00042.g4802, Scf00042.g4806, Scf00042.g4829, Scf00042.g4855, Scf00042.g4860, Scf00042.g4861,
Scf00042.g4867, Scf00043.g4889, Scf00043.g4899, Scf00044.g4986, Scf00044.g4993, Scf00044.g5017, Scf00044.g5029, Scf00044.g5030, Scf00044.g5042, Scf00044.g5043, Scf00045.g5050, Scf00045.g5053, Scf00045.g5071, Scf00045.g5110, Scf00046.g5158, Scf00046.g5201, Scf00047.g5239, Scf00048.g5301, Scf00048.g5311, Scf00049.g5397, Scf00051.g5541, Scf00051.g5564, Scf00053.g5696, Scf00053.g5697, Scf00053.g5699,
Scf00053.g5700, Scf00053.g5706, Scf00053.g5707, Scf00053.g5708, Scf00053.g5713, Scf00054.g5752, Scf00054.g5754, Scf00055.g5800, Scf00055.g5819, Scf00055.g5832, Scf00056.g5884, Scf00056.g5904, Scf00056.g5905, Scf00056.g5911, Scf00056.g5926, Scf00056.g5945, Scf00058.g6058, Scf00058.g6069, Scf00059.g6121, Scf00059.g6143, Scf00061.g6251, Scf00061.g6252, Scf00061.g6267, Scf00062.g6326, Scf00062.g6329,
Scf00062.g6337, Scf00063.g6358, Scf00063.g6369, Scf00063.g6401, Scf00064.g6476, Scf00065.g6491, Scf00067.g6602, Scf00068.g6655, Scf00068.g6666, Scf00068.g6667, Scf00068.g6674, Scf00069.g6754, Scf00069.g6763, Scf00072.g6878, Scf00072.g6888, Scf00073.g6937, Scf00073.g6940, Scf00074.g7008, Scf00076.g7123, Scf00076.g7124, Scf00077.g7156, Scf00077.g7166, Scf00077.g7188, Scf00078.g7195, Scf00078.g7226,
Scf00078.g7252, Scf00078.g7256, Scf00078.g7259, Scf00079.g7266, Scf00079.g7274, Scf00079.g7281, Scf00079.g7301, Scf00079.g7302, Scf00079.g7303, Scf00080.g7351, Scf00080.g7355, Scf00080.g7357, Scf00081.g7390, Scf00081.g7405, Scf00081.g7441, Scf00081.g7444, Scf00082.g7450, Scf00082.g7455, Scf00082.g7456, Scf00082.g7470, Scf00082.g7492, Scf00083.g7568, Scf00084.g7586, Scf00084.g7587, Scf00085.g7661,
Scf00086.g7686, Scf00086.g7710, Scf00087.g7744, Scf00087.g7748, Scf00087.g7751, Scf00087.g7763, Scf00088.g7789, Scf00088.g7799, Scf00088.g7828, Scf00089.g7866, Scf00090.g7904, Scf00090.g7940, Scf00090.g7954, Scf00091.g7972, Scf00091.g7977, Scf00092.g8019, Scf00094.g8144, Scf00094.g8175, Scf00094.g8176, Scf00095.g8184, Scf00095.g8223, Scf00096.g8247, Scf00097.g8314, Scf00097.g8330, Scf00098.g8369,
Scf00098.g8380, Scf00098.g8390, Scf00098.g8391, Scf00099.g8397, Scf00099.g8403, Scf00100.g8439, Scf00100.g8440, Scf00102.g8578, Scf00102.g8583, Scf00103.g8620, Scf00103.g8637, Scf00104.g8653, Scf00105.g8716, Scf00105.g8746, Scf00107.g8818, Scf00108.g8838, Scf00108.g8843, Scf00108.g8851, Scf00108.g8852, Scf00109.g8906, Scf00110.g8921, Scf00110.g8942, Scf00110.g8943, Scf00110.g8947, Scf00110.g8953,
Scf00111.g8999, Scf00111.g9000, Scf00111.g9014, Scf00111.g9027, Scf00112.g9083, Scf00112.g9084, Scf00113.g9092, Scf00115.g9170, Scf00115.g9186, Scf00115.g9193, Scf00116.g9240, Scf00116.g9260, Scf00116.g9263, Scf00116.g9266, Scf00116.g9274, Scf00117.g9319, Scf00117.g9320, Scf00117.g9332, Scf00118.g9349, Scf00120.g9470, Scf00121.g9475, Scf00121.g9476, Scf00121.g9499, Scf00121.g9514, Scf00122.g9528,
Scf00122.g9540, Scf00122.g9541, Scf00123.g9586, Scf00124.g9630, Scf00124.g9648, Scf00124.g9663, Scf00125.g9676, Scf00126.g9720, Scf00126.g9723, Scf00126.g9729, Scf00127.g9752, Scf00127.g9755, Scf00127.g9756, Scf00127.g9778, Scf00127.g9800, Scf00129.g9851, Scf00129.g9852, Scf00129.g9867, Scf00130.g9889, Scf00130.g9890, Scf00130.g9914, Scf00132.g9978, Scf00133.g10020, Scf00133.g10021, Scf00133.g10041,
Scf00133.g10042, Scf00133.g10044, Scf00133.g10047, Scf00134.g10088, Scf00137.g10170, Scf00137.g10171, Scf00138.g10209, Scf00139.g10219, Scf00139.g10250, Scf00140.g10260, Scf00143.g10368, Scf00145.g10428, Scf00145.g10429, Scf00145.g10446, Scf00145.g10447, Scf00145.g10455, Scf00146.g10480, Scf00146.g10481, Scf00147.g10511, Scf00148.g10539, Scf00148.g10578, Scf00150.g10654, Scf00153.g10750, Scf00153.g10753, Scf00153.g10756,
Scf00153.g10757, Scf00153.g10772, Scf00155.g10837, Scf00156.g10868, Scf00156.g10878, Scf00157.g10921, Scf00157.g10922, Scf00157.g10932, Scf00158.g10948, Scf00158.g10957, Scf00158.g10963, Scf00160.g11038, Scf00160.g11043, Scf00161.g11089, Scf00161.g11090, Scf00162.g11119, Scf00162.g11120, Scf00163.g11150, Scf00164.g11217, Scf00164.g11218, Scf00165.g11240, Scf00167.g11295, Scf00167.g11304, Scf00169.g11365, Scf00170.g11398,
Scf00170.g11403, Scf00173.g11479, Scf00173.g11509, Scf00174.g11526, Scf00175.g11554, Scf00175.g11555, Scf00180.g11679, Scf00180.g11694, Scf00181.g11706, Scf00182.g11730, Scf00183.g11752, Scf00185.g11818, Scf00185.g11829, Scf00186.g11840, Scf00186.g11863, Scf00186.g11864, Scf00187.g11898, Scf00190.g11987, Scf00191.g12020, Scf00191.g12029, Scf00192.g12047, Scf00194.g12108, Scf00194.g12117, Scf00194.g12121, Scf00194.g12124,
Scf00195.g12153, Scf00195.g12163, Scf00196.g12176, Scf00196.g12180, Scf00196.g12181, Scf00196.g12188, Scf00196.g12204, Scf00197.g12225, Scf00197.g12251, Scf00198.g12255, Scf00198.g12282, Scf00199.g12292, Scf00199.g12301, Scf00199.g12303, Scf00199.g12304, Scf00199.g12311, Scf00200.g12327, Scf00200.g12355, Scf00202.g12409, Scf00202.g12415, Scf00203.g12439, Scf00203.g12442, Scf00204.g12458, Scf00205.g12518, Scf00205.g12520,
Scf00206.g12548, Scf00206.g12549, Scf00207.g12570, Scf00207.g12583, Scf00207.g12584, Scf00208.g12603, Scf00211.g12681, Scf00211.g12689, Scf00211.g12696, Scf00211.g12701, Scf00211.g12702, Scf00213.g12764, Scf00213.g12767, Scf00213.g12768, Scf00214.g12788, Scf00215.g12845, Scf00217.g12885, Scf00217.g12886, Scf00218.g12937, Scf00221.g13015, Scf00221.g13016, Scf00222.g13037, Scf00225.g13132, Scf00226.g13144, Scf00226.g13157,
Scf00226.g13158, Scf00227.g13170, Scf00228.g13220, Scf00229.g13238, Scf00229.g13241, Scf00230.g13265, Scf00230.g13266, Scf00231.g13300, Scf00233.g13365, Scf00234.g13383, Scf00236.g13447, Scf00236.g13455, Scf00237.g13477, Scf00237.g13480, Scf00238.g13516, Scf00239.g13526, Scf00239.g13527, Scf00241.g13572, Scf00241.g13573, Scf00242.g13603, Scf00250.g13771, Scf00251.g13815, Scf00253.g13846, Scf00253.g13852, Scf00253.g13863,
Scf00254.g13876, Scf00254.g13877, Scf00254.g13884, Scf00257.g13947, Scf00257.g13948, Scf00257.g13958, Scf00260.g14043, Scf00262.g14096, Scf00264.g14133, Scf00265.g14149, Scf00266.g14165, Scf00266.g14176, Scf00266.g14177, Scf00267.g14188, Scf00268.g14222, Scf00270.g14274, Scf00271.g14300, Scf00271.g14314, Scf00274.g14371, Scf00274.g14377, Scf00276.g14415, Scf00276.g14418, Scf00276.g14419, Scf00276.g14421, Scf00276.g14434,
Scf00277.g14460, Scf00277.g14462, Scf00279.g14499, Scf00282.g14593, Scf00285.g14658, Scf00286.g14693, Scf00288.g14717, Scf00288.g14722, Scf00288.g14730, Scf00288.g14740, Scf00291.g14795, Scf00294.g14852, Scf00295.g14893, Scf00295.g14898, Scf00295.g14899, Scf00296.g14907, Scf00297.g14947, Scf00297.g14948, Scf00297.g14956, Scf00297.g14957, Scf00301.g15035, Scf00302.g15042, Scf00302.g15043, Scf00303.g15068, Scf00303.g15082,
Scf00303.g15083, Scf00304.g15105, Scf00308.g15194, Scf00309.g15199, Scf00309.g15211, Scf00311.g15228, Scf00319.g15381, Scf00321.g15418, Scf00321.g15426, Scf00322.g15445, Scf00323.g15458, Scf00323.g15459, Scf00323.g15475, Scf00323.g15476, Scf00323.g15477, Scf00323.g15478, Scf00325.g15520, Scf00327.g15552, Scf00328.g15566, Scf00329.g15591, Scf00329.g15592, Scf00331.g15640, Scf00333.g15670, Scf00334.g15689, Scf00334.g15694,
Scf00336.g15748, Scf00336.g15751, Scf00340.g15817, Scf00340.g15824, Scf00340.g15825, Scf00341.g15863, Scf00343.g15876, Scf00343.g15884, Scf00344.g15904, Scf00345.g15920, Scf00345.g15921, Scf00346.g15942, Scf00346.g15943, Scf00348.g15983, Scf00350.g16042, Scf00351.g16049, Scf00353.g16110, Scf00353.g16111, Scf00353.g16112, Scf00366.g16350, Scf00366.g16351, Scf00367.g16369, Scf00367.g16371, Scf00368.g16395, Scf00368.g16409,
Scf00368.g16410, Scf00371.g16456, Scf00377.g16564, Scf00385.g16726, Scf00386.g16740, Scf00387.g16759, Scf00389.g16789, Scf00390.g16812, Scf00393.g16873, Scf00394.g16890, Scf00396.g16931, Scf00396.g16932, Scf00397.g16950, Scf00400.g17021, Scf00407.g17128, Scf00407.g17144, Scf00409.g17171, Scf00410.g17185, Scf00410.g17186, Scf00411.g17208, Scf00417.g17313, Scf00417.g17326, Scf00418.g17347, Scf00419.g17359, Scf00420.g17378,
Scf00422.g17395, Scf00422.g17410, Scf00425.g17446, Scf00425.g17450, Scf00430.g17536, Scf00438.g17679, Scf00441.g17726, Scf00441.g17736, Scf00441.g17737, Scf00444.g17794, Scf00444.g17795, Scf00444.g17796, Scf00446.g17824, Scf00448.g17857, Scf00448.g17858, Scf00453.g17931, Scf00453.g17937, Scf00453.g17939, Scf00454.g17951, Scf00454.g17952, Scf00456.g17995, Scf00469.g18183, Scf00472.g18225, Scf00474.g18263, Scf00474.g18266,
Scf00475.g18275, Scf00476.g18287, Scf00477.g18295, Scf00485.g18441, Scf00485.g18445, Scf00486.g18459, Scf00488.g18495, Scf00488.g18500, Scf00488.g18503, Scf00488.g18504, Scf00488.g18510, Scf00488.g18511, Scf00489.g18516, Scf00496.g18627, Scf00498.g18643, Scf00499.g18656, Scf00499.g18666, Scf00503.g18707, Scf00503.g18716, Scf00506.g18754, Scf00506.g18760, Scf00506.g18762, Scf00506.g18764, Scf00514.g18874, Scf00521.g18984,
Scf00530.g19078, Scf00531.g19087, Scf00536.g19156, Scf00540.g19212, Scf00540.g19213, Scf00541.g19239, Scf00541.g19240, Scf00543.g19259, Scf00543.g19268, Scf00554.g19392, Scf00557.g19431, Scf00560.g19458, Scf00562.g19477, Scf00563.g19492, Scf00564.g19513, Scf00570.g19585, Scf00571.g19603, Scf00573.g19629, Scf00581.g19733, Scf00582.g19736, Scf00582.g19739, Scf00583.g19761, Scf00586.g19796, Scf00590.g19842, Scf00593.g19873,
Scf00594.g19880, Scf00596.g19891, Scf00596.g19899, Scf00598.g19923, Scf00601.g19955, Scf00601.g19956, Scf00603.g19987, Scf00616.g20108, Scf00624.g20184, Scf00624.g20187, Scf00632.g20272, Scf00633.g20281, Scf00635.g20309, Scf00640.g20357, Scf00648.g20446, Scf00649.g20451, Scf00651.g20475, Scf00656.g20532, Scf00657.g20538, Scf00658.g20554, Scf00661.g20572, Scf00661.g20575, Scf00661.g20580, Scf00666.g20629, Scf00674.g20712,
Scf00687.g20807, Scf00690.g20840, Scf00693.g20863, Scf00696.g20898, Scf00696.g20900, Scf00701.g20946, Scf00702.g20968, Scf00706.g20994, Scf00706.g20995, Scf00706.g21003, Scf00711.g21047, Scf00720.g21128, Scf00721.g21134, Scf00723.g21160, Scf00727.g21194, Scf00728.g21205, Scf00728.g21206, Scf00728.g21208, Scf00728.g21209, Scf00728.g21211, Scf00733.g21257, Scf00735.g21275, Scf00739.g21306, Scf00742.g21339, Scf00744.g21362,
Scf00744.g21363, Scf00749.g21401, Scf00750.g21412, Scf00761.g21512, Scf00766.g21561, Scf00767.g21577, Scf00769.g21589, Scf00780.g21682, Scf00781.g21699, Scf00783.g21720, Scf00789.g21777, Scf00803.g21898, Scf00805.g21914, Scf00807.g21930, Scf00807.g21932, Scf00823.g22029, Scf00826.g22053, Scf00828.g22075, Scf00828.g22076, Scf00837.g22123, Scf00837.g22128, Scf00837.g22129, Scf00840.g22158, Scf00840.g22159, Scf00851.g22259,
Scf00862.g22319, Scf00873.g22403, Scf00892.g22541, Scf00895.g22561, Scf00895.g22562, Scf00896.g22568, Scf00902.g22606, Scf00904.g22621, Scf00907.g22640, Scf00909.g22649, Scf00911.g22669, Scf00915.g22696, Scf00921.g22739, Scf00924.g22757, Scf00924.g22759, Scf00940.g22840, Scf00941.g22843, Scf00941.g22844, Scf00941.g22845, Scf00946.g22875, Scf00949.g22896, Scf00954.g22933, Scf00954.g22934, Scf00954.g22935, Scf00956.g22948,
Scf00956.g22949, Scf00964.g22998, Scf00965.g23008, Scf00968.g23025, Scf00978.g23080, Scf00979.g23083, Scf00986.g23128, Scf00987.g23131, Scf00989.g23145, Scf01003.g23206, Scf01007.g23226, Scf01007.g23228, Scf01023.g23311, Scf01027.g23343, Scf01031.g23364, Scf01034.g23383, Scf01035.g23391, Scf01039.g23404, Scf01040.g23416, Scf01045.g23439, Scf01047.g23446, Scf01050.g23463, Scf01054.g23483, Scf01067.g23563, Scf01083.g23631,
Scf01083.g23632, Scf01089.g23668, Scf01099.g23712, Scf01099.g23713, Scf01114.g23774, Scf01137.g23884, Scf01138.g23890, Scf01153.g23967, Scf01154.g23970, Scf01155.g23978, Scf01183.g24072, Scf01189.g24096, Scf01191.g24108, Scf01205.g24156, Scf01222.g24216, Scf01230.g24240, Scf01237.g24266, Scf01237.g24267, Scf01263.g24345, Scf01274.g24372, Scf01297.g24434, Scf01317.g24494
